MapMan bin: Lipid metabolism > lipid degradation > fatty acid degradation > auxiliary degradation activities
Species: Calamus simplicifolius
Database: MapMan bin assignment (PLAZA 5.0)
Identifier: 5.7.3.5
Parent bin: Lipid metabolism > lipid degradation > fatty acid degradation
Child terms with annotated genes: Lipid metabolism > lipid degradation > fatty acid degradation > auxiliary degradation activities > dodecenoyl-CoA isomerase (7); Lipid metabolism > lipid degradation > fatty acid degradation > auxiliary degradation activities > dienoyl-CoA isomerase (1); Lipid metabolism > lipid degradation > fatty acid degradation > auxiliary degradation activities > dienoyl-CoA reductase (1); Lipid metabolism > lipid degradation > fatty acid degradation > auxiliary degradation activities > acyl-CoA thioesterase (1)

Lipid metabolism > lipid degradation > fatty acid degradation > auxiliary degradation activities > dodecenoyl-CoA isomerase (7):
CALSI_Maker00006172, CALSI_Maker00019686, CALSI_Maker00038619, CALSI_Maker00028327, CALSI_Maker00043950, CALSI_Maker00019687, CALSI_Maker00003696

Lipid metabolism > lipid degradation > fatty acid degradation > auxiliary degradation activities > dienoyl-CoA isomerase (1):
CALSI_Maker00009837

Lipid metabolism > lipid degradation > fatty acid degradation > auxiliary degradation activities > dienoyl-CoA reductase (1):
CALSI_Maker00020430

Lipid metabolism > lipid degradation > fatty acid degradation > auxiliary degradation activities > acyl-CoA thioesterase (1):
CALSI_Maker00026383
